A KEGG organism pathway
Organism: Exiguobacterium profundum (Prokaryotes > Bacteria > Bacilli > Exiguobacterium)
Derived from the reference map by orthology, which does not show that the pathway is active here.

Reactions
Chloroacetaldehyde => Chloroacetic acid. Chloroacetaldehyde + NAD+ + H2O <=> Chloroacetic acid + NADH + H+ (R05286, EC 1.2.1.3). Catalysed by aldehyde dehydrogenase (NAD+): OE059_12015.
Chloroacetic acid => Glycolate. Chloroacetic acid + H2O <=> Glycolate + Hydrochloric acid (R05287, EC 3.8.1.2). Catalysed by 2-haloacid dehalogenase: OE059_01190, OE059_02555.
trans-3-Chloro-2-propene-1-ol => trans-3-Chloroallyl aldehyde. trans-3-Chloro-2-propene-1-ol + NAD+ <=> trans-3-Chloroallyl aldehyde + NADH + H+ (R05233, EC 1.1.1.1). Catalysed by S-(hydroxymethyl)glutathione dehydrogenase / alcohol dehydrogenase: OE059_10795; acetaldehyde dehydrogenase / alcohol dehydrogenase: adhE (OE059_08020).
trans-3-Chloroallyl aldehyde => trans-3-Chloroacrylic acid. trans-3-Chloroallyl aldehyde + H2O <=> trans-3-Chloroacrylic acid + 2 H+ (R05237, EC 1.2.1.3). Catalysed by aldehyde dehydrogenase (NAD+): OE059_12015.
cis-3-Chloro-2-propene-1-ol => cis-3-Chloroallyl aldehyde. cis-3-Chloro-2-propene-1-ol + NAD+ <=> cis-3-Chloroallyl aldehyde + NADH + H+ (R05234, EC 1.1.1.1). Catalysed by S-(hydroxymethyl)glutathione dehydrogenase / alcohol dehydrogenase: OE059_10795; acetaldehyde dehydrogenase / alcohol dehydrogenase: adhE.
cis-3-Chloroallyl aldehyde => cis-3-Chloroacrylic acid. cis-3-Chloroallyl aldehyde + H2O <=> cis-3-Chloroacrylic acid + 2 H+ (R05238, EC 1.2.1.3). Catalysed by aldehyde dehydrogenase (NAD+): OE059_12015.

The pathway described above: Chloroalkane and chloroalkene degradation - Exiguobacterium profundum
KEGG pathway epf00625
Class: Metabolism > Xenobiotics biodegradation and metabolism
